Dopamine biosynthesis in Glaucidium brasilianum

Class: Catecholamine biosynthesis. Proteins placed by automatic annotation (unreviewed entries).

Other members. Genes: Th_0 (GLABRA_R12264, A0A7L0REU8)
